Organism: Sphaerotilus hippei. Proteins placed by automatic annotation (unreviewed entries).

Sub-pathway: L-threonine from L-aspartate
Step 1 of 5: aspartate kinase (EC 2.7.2.4). Genes: C7444_102234 (A0A318H4K4)
  L-aspartate + ATP = 4-phospho-L-aspartate + ADP [RHEA:23776]
Step 2 of 5: aspartate-semialdehyde dehydrogenase (EC 1.2.1.11). Genes: asd (C7444_102240, A0A318H5M5)
  L-aspartate 4-semialdehyde + phosphate + NADP(+) = 4-phospho-L-aspartate + NADPH + H(+) [RHEA:24284]
Step 4 of 5: homoserine kinase (EC 2.7.1.39). Genes: thrB (C7444_1068, A0A318HBM4)
  L-homoserine + ATP = O-phospho-L-homoserine + ADP + H(+) [RHEA:13985]

Not placed at a step:
Other members. Genes: C7444_103303 (A0A318H3X4)

Pathway: L-threonine biosynthesis (amino-acid biosynthesis) in Sphaerotilus hippei.
